Organism: Thermococcus peptonophilus. Proteins placed by automatic annotation (unreviewed entries).

Member: archaetidylinositol phosphate synthase (EC 2.7.8.39). Genes: A0127_03595 (A0A142CU67)
  CDP-2,3-bis-O-(phytanyl)-sn-glycerol + 1D-myo-inositol 3-phosphate = saturated 1-archaetidyl-1D-myo-inositol 3-phosphate + CMP + H(+) [RHEA:36823]

Pathway: phospholipid metabolism (lipid metabolism) in Thermococcus peptonophilus.
